Organism: Mus musculus (translated from human by orthology)
Modification: phosphorylation
Evidence: text mining, prediction, high-throughput screens or automatic expansion of pathway diagrams; not curated as such by hand; the effect may be indirect

Proteins and sites reported downstream:
- Dcp1a: Thr420 [PhosphoNetworks]; Ser545 [PhosphoNetworks]
- Hsf1: Ser292 [PhosphoNetworks]
- Kif11: Thr925 [RLIMS-P, Sparser; PMID 19001501, 33397492]
- Nup98: Ser612 [Sparser; PMID 25247763]; Ser623 [Sparser; PMID 25247763]
- Pou2f1: Ser336 [Sparser; PMID 21897860, 25937278]
- Smc3: Ser886 [PhosphoNetworks]

Upstream protein: Nek6
Protein name: Serine/threonine-protein kinase Nek6